Pathway: Glycolysis / Gluconeogenesis - Hydra vulgaris (swiftwater hydra)
KEGG pathway hmg00010
Organism: Hydra vulgaris (swiftwater hydra) (Eukaryotes > Animals > other Eumetazoa > Cnidarians)
Derived from the reference map by orthology, which does not show that the pathway is active here.
Class: Metabolism > Carbohydrate metabolism

Glycolysis (Embden-Meyerhof pathway), glucose => pyruvate (module M00001, complete in this genome)
1. alpha-D-Glucose => alpha-D-Glucose 6-phosphate. ATP + alpha-D-Glucose <=> ADP + alpha-D-Glucose 6-phosphate (R01786, EC 2.7.1.1). Catalysed by hexokinase: LOC100212254 (100212254). Alternatively: alpha-D-Glucose + ADP <=> alpha-D-Glucose 6-phosphate + AMP (R09085, EC 2.7.1.147). Catalysed by ADP-dependent glucokinase: LOC100213429 (100213429), LOC100213786 (100213786).
2. alpha-D-Glucose 6-phosphate <=> D-Fructose 6-phosphate (R13199, EC 5.3.1.9). Catalysed by glucose-6-phosphate isomerase: LOC100210553 (100210553).
3. D-Fructose 6-phosphate => D-Fructose 1,6-bisphosphate. ATP + D-Fructose 6-phosphate <=> ADP + D-Fructose 1,6-bisphosphate (R00756, EC 2.7.1.11). Catalysed by 6-phosphofructokinase 1: LOC100202884 (100202884).
4. D-Fructose 1,6-bisphosphate <=> Glycerone phosphate + D-Glyceraldehyde 3-phosphate (R01068, EC 4.1.2.13). Catalysed by fructose-bisphosphate aldolase, class I: LOC100206076 (100206076).
5. Glycerone phosphate <=> D-Glyceraldehyde 3-phosphate. D-Glyceraldehyde 3-phosphate <=> Glycerone phosphate (R01015, EC 5.3.1.1). Catalysed by triosephosphate isomerase (TIM): LOC100206393 (100206393).
6. D-Glyceraldehyde 3-phosphate <=> 3-Phospho-D-glyceroyl phosphate. D-Glyceraldehyde 3-phosphate + Orthophosphate + NAD+ <=> 3-Phospho-D-glyceroyl phosphate + NADH + H+ (R01061, EC 1.2.1.12). Catalysed by glyceraldehyde 3-phosphate dehydrogenase (phosphorylating): LOC100192289 (100192289).
7. 3-Phospho-D-glyceroyl phosphate <=> 3-Phospho-D-glycerate. ATP + 3-Phospho-D-glycerate <=> ADP + 3-Phospho-D-glyceroyl phosphate (R01512, EC 2.7.2.3). Catalysed by phosphoglycerate kinase: LOC100211792 (100211792).
8. 3-Phospho-D-glycerate <=> 2-Phospho-D-glycerate. 2-Phospho-D-glycerate <=> 3-Phospho-D-glycerate (R01518, EC 5.4.2.12). Catalysed by 2,3-bisphosphoglycerate-independent phosphoglycerate mutase: LOC100201970 (100201970).
9. 2-Phospho-D-glycerate <=> Phosphoenolpyruvate. 2-Phospho-D-glycerate <=> Phosphoenolpyruvate + H2O (R00658, EC 4.2.1.11). Catalysed by enolase 1/2/3: LOC100215404 (100215404); enolase 4: LOC101240199 (101240199).
10. Phosphoenolpyruvate => Pyruvate. ATP + Pyruvate <=> ADP + Phosphoenolpyruvate (R00200, EC 2.7.1.40). Catalysed by pyruvate kinase: LOC100198978 (100198978).

Gluconeogenesis, oxaloacetate => fructose-6P (module M00003, complete in this genome)
1. Oxaloacetate => Phosphoenolpyruvate. GTP + Oxaloacetate <=> GDP + Phosphoenolpyruvate + CO2 (R00431, EC 4.1.1.32). Catalysed by phosphoenolpyruvate carboxykinase (GTP): LOC100197663 (100197663), LOC100199843 (100199843), LOC100213324 (100213324). Alternatively: ITP + Oxaloacetate <=> IDP + Phosphoenolpyruvate + CO2 (R00726, EC 4.1.1.32). Catalysed by phosphoenolpyruvate carboxykinase (GTP): LOC100197663, LOC100199843, LOC100213324.
2. Phosphoenolpyruvate <=> 2-Phospho-D-glycerate. Reaction R00658 (LOC100215404, LOC101240199), as in step 9 of module M00001.
3. 2-Phospho-D-glycerate <=> 3-Phospho-D-glycerate. Reaction R01518 (LOC100201970), as in step 8 of module M00001.
4. 3-Phospho-D-glycerate <=> 3-Phospho-D-glyceroyl phosphate. Reaction R01512 (LOC100211792), as in step 7 of module M00001.
5. 3-Phospho-D-glyceroyl phosphate <=> D-Glyceraldehyde 3-phosphate. Reaction R01061 (LOC100192289), as in step 6 of module M00001.
6. D-Glyceraldehyde 3-phosphate <=> Glycerone phosphate. Reaction R01015 (LOC100206393), as in step 5 of module M00001.
7. Glycerone phosphate + D-Glyceraldehyde 3-phosphate <=> D-Fructose 1,6-bisphosphate. Reaction R01068 (LOC100206076), as in step 4 of module M00001.
8. D-Fructose 1,6-bisphosphate => D-Fructose 6-phosphate. D-Fructose 1,6-bisphosphate + H2O <=> D-Fructose 6-phosphate + Orthophosphate (R00762, EC 3.1.3.11). Catalysed by fructose-1,6-bisphosphatase I: LOC100206681 (100206681).

Pyruvate oxidation, pyruvate => acetyl-CoA (module M00307, complete in this genome)
1. Pyruvate + Thiamin diphosphate => 2-(alpha-Hydroxyethyl)thiamine diphosphate. Pyruvate + Thiamin diphosphate <=> 2-(alpha-Hydroxyethyl)thiamine diphosphate + CO2 (R00014, EC 1.2.4.1). Catalysed by pyruvate dehydrogenase E1 component subunit alpha: LOC101234944 (101234944); pyruvate dehydrogenase E1 component subunit beta: LOC100207420 (100207420).
2. 2-(alpha-Hydroxyethyl)thiamine diphosphate + Enzyme N6-(lipoyl)lysine <=> [Dihydrolipoyllysine-residue acetyltransferase] S-acetyldihydrolipoyllysine + Thiamin diphosphate (R03270, EC 1.2.4.1). Catalysed by pyruvate dehydrogenase E1 component subunit alpha: LOC101234944; pyruvate dehydrogenase E1 component subunit beta: LOC100207420.
3. [Dihydrolipoyllysine-residue acetyltransferase] S-acetyldihydrolipoyllysine <=> Acetyl-CoA + Enzyme N6-(dihydrolipoyl)lysine. Acetyl-CoA + Enzyme N6-(dihydrolipoyl)lysine <=> CoA + [Dihydrolipoyllysine-residue acetyltransferase] S-acetyldihydrolipoyllysine (R02569, EC 2.3.1.12). Catalysed by pyruvate dehydrogenase E2 component (dihydrolipoyllysine-residue acetyltransferase): LOC100214734 (100214734).
Alternative to steps 1-3: Pyruvate => Acetyl-CoA. Pyruvate + CoA + NAD+ <=> Acetyl-CoA + CO2 + NADH + H+ (R00209, EC 1.2.1.104). Catalysed by pyruvate dehydrogenase E1 component subunit alpha: LOC101234944; pyruvate dehydrogenase E1 component subunit beta: LOC100207420; dihydrolipoyl dehydrogenase: LOC100203520 (100203520); pyruvate dehydrogenase E2 component (dihydrolipoyllysine-residue acetyltransferase): LOC100214734.
4. Enzyme N6-(dihydrolipoyl)lysine <=> Enzyme N6-(lipoyl)lysine. Enzyme N6-(dihydrolipoyl)lysine + NAD+ <=> Enzyme N6-(lipoyl)lysine + NADH + H+ (R07618, EC 1.8.1.4). Catalysed by dihydrolipoyl dehydrogenase: LOC100203520.

Further reactions
alpha-D-Glucose <=> beta-D-Glucose (R01602, EC 5.1.3.3). Catalysed by aldose 1-epimerase: LOC100199208 (100199208).
beta-D-Glucose => beta-D-Glucose 6-phosphate. ATP + beta-D-Glucose <=> ADP + beta-D-Glucose 6-phosphate (R01600, EC 2.7.1.1). Catalysed by hexokinase: LOC100212254.
beta-D-Glucose <=> beta-D-Glucose 6-phosphate. beta-D-Glucose + ADP <=> beta-D-Glucose 6-phosphate + AMP (R09086, EC 2.7.1.147). Catalysed by ADP-dependent glucokinase: LOC100213429, LOC100213786.
alpha-D-Glucose 6-phosphate => alpha-D-Glucose. alpha-D-Glucose 6-phosphate + H2O <=> alpha-D-Glucose + Orthophosphate (R01788, EC 3.1.3.9). Catalysed by glucose-6-phosphatase: LOC100205966 (100205966).
alpha-D-Glucose 6-phosphate <=> beta-D-Glucose 6-phosphate (R02739, EC 5.3.1.9). Catalysed by glucose-6-phosphate isomerase: LOC100210553.
alpha-D-Glucose 6-phosphate <=> beta-D-Fructose 6-phosphate (R02740, EC 5.3.1.9). Catalysed by glucose-6-phosphate isomerase: LOC100210553.
2,3-Bisphospho-D-glycerate => 2-Phospho-D-glycerate. 2,3-Bisphospho-D-glycerate + H2O <=> 2-Phospho-D-glycerate + Orthophosphate (R09532, EC 3.1.3.80). Catalysed by multiple inositol-polyphosphate phosphatase / 2,3-bisphosphoglycerate 3-phosphatase: LOC100198610 (100198610), LOC100214113 (100214113), LOC105846401 (105846401).
Acetate => Acetyl-CoA. ATP + Acetate + CoA <=> AMP + Diphosphate + Acetyl-CoA (R00235, EC 6.2.1.1). Catalysed by acetyl-CoA synthetase: LOC100203904 (100203904), LOC100211402 (100211402).
Acetaldehyde <=> Acetate. Acetaldehyde + NAD+ + H2O <=> Acetate + NADH + H+ (R00710, EC 1.2.1.3). Catalysed by aldehyde dehydrogenase (NAD+): LOC100198752 (100198752), LOC100201630 (100201630), LOC100202971 (100202971), LOC100205406 (100205406); aldehyde dehydrogenase family 9 member A1: LOC100205388 (100205388); aldehyde dehydrogenase family 7 member A1: LOC100198995 (100198995).
Ethanol <=> Acetaldehyde. Ethanol + NADP+ <=> Acetaldehyde + NADPH + H+ (R00746, EC 1.1.1.2). Catalysed by alcohol dehydrogenase (NADP+): LOC100200051 (100200051), LOC100203380 (100203380).
Ethanol <=> Acetaldehyde. Ethanol + NAD+ <=> Acetaldehyde + NADH + H+ (R00754, EC 1.1.1.1). Catalysed by S-(hydroxymethyl)glutathione dehydrogenase / alcohol dehydrogenase: LOC100208817 (100208817).
D-Glucose 1-phosphate <=> alpha-D-Glucose 6-phosphate (R00959, EC 5.4.2.2). Catalysed by phosphoglucomutase: LOC100214271 (100214271); phosphoglucomutase / phosphopentomutase: LOC100199039 (100199039), LOC100209776 (100209776).

Modules complete in this genome
Glycolysis, core module involving three-carbon compounds (M00002)
Gluconeogenesis, oxaloacetate => fructose-6P (M00003)
Glycolysis (Embden-Meyerhof pathway), glucose => pyruvate (M00001)
Pyruvate oxidation, pyruvate => acetyl-CoA (M00307)
